EMBL GEMs Oceanobacter kriegii DSM 6294: Glycolysis / Gluconeogenesis
Organism: Oceanobacter kriegii DSM 6294
15 reactions and 24 genes.
The model file names no subsystems; reactions are grouped by the subsystem or pathway that their identifiers have in BiGG, VMH, KEGG or MetaCyc, so a group may be only a fragment of its pathway.

1. Alcohol dehydrogenase (ethanol, NADP), EC 1.1.1.1, 1.1.1.184, 1.1.1.2
   Ethanol + Nicotinamide adenine dinucleotide phosphate <-> Acetaldehyde + H+ + Nicotinamide adenine dinucleotide phosphate - reduced  (cytosol)
   Genes: WP_028292784.1 or WP_028295062.1 or WP_028295184.1

2. Enolase, EC 4.2.1.11
   D-Glycerate 2-phosphate <-> H2O + Phosphoenolpyruvate  (cytosol)
   Genes: WP_028293738.1

3. Pyruvate kinase, EC 2.7.1.40
   ADP + H+ + Phosphoenolpyruvate -> ATP + Pyruvate  (cytosol)
   Genes: WP_028292264.1 or WP_028292372.1 or WP_028292416.1

4. Pyruvate dehydrogenase, EC 2.3.1.12
   Coenzyme A + Nicotinamide adenine dinucleotide + Pyruvate -> Acetyl-CoA + CO2 + Nicotinamide adenine dinucleotide - reduced  (cytosol)
   Genes: WP_028292548.1 and WP_028294131.1 and WP_028294132.1

5. Pyruvate-ferredoxin oxidoreductase, EC 1.2.7.1, 1.2.7.11
   Coenzyme A + Pyruvate + 2 Oxidized ferredoxin -> Acetyl-CoA + CO2 + H+ + 2 Reduced ferredoxin  (cytosol)

6. Phosphoenolpyruvate synthase, EC 2.7.9.2
   ATP + H2O + Pyruvate -> AMP + 2 H+ + Phosphoenolpyruvate + Phosphate  (cytosol)
   Genes: WP_028292438.1

7. Fructose-bisphosphate aldolase, EC 4.1.2.13
   D-Fructose 1,6-bisphosphate <-> Dihydroxyacetone phosphate + Glyceraldehyde 3-phosphate  (cytosol)
   Genes: WP_028293149.1 or WP_028293150.1

8. Triose-phosphate isomerase, EC 5.3.1.1
   Dihydroxyacetone phosphate <-> Glyceraldehyde 3-phosphate  (cytosol)
   Genes: WP_036537158.1

9. Glyceraldehyde-3-phosphate dehydrogenase, EC 1.2.1.59
   Glyceraldehyde 3-phosphate + Nicotinamide adenine dinucleotide + Phosphate <-> 3-Phospho-D-glyceroyl phosphate + H+ + Nicotinamide adenine dinucleotide - reduced  (cytosol)
   Genes: WP_028292373.1 or WP_028292904.1

10. Phosphoglycerate kinase, EC 2.7.2.3
   3-Phospho-D-glycerate + ATP <-> 3-Phospho-D-glyceroyl phosphate + ADP  (cytosol)
   Genes: WP_028293148.1 or WP_036537158.1

11. Fructose-bisphosphatase, EC 3.1.3.11
   D-Fructose 1,6-bisphosphate + H2O -> D-Fructose 6-phosphate + Phosphate  (cytosol)
   Genes: WP_028294921.1

12. Glucose-6-phosphate isomerase, EC 5.3.1.9
   D-Glucose 6-phosphate <-> D-Fructose 6-phosphate  (cytosol)
   Genes: WP_028292976.1 or WP_028295071.1

13. Hexokinase (D-glucose:ATP), EC 2.7.1.2
   ATP + D-Glucose -> ADP + D-Glucose 6-phosphate + H+  (cytosol)
   Genes: WP_051218855.1

14. PEPCK re, EC 4.1.1.32
   GTP + Oxaloacetate -> CO2 + GDP + Phosphoenolpyruvate  (cytosol)
   Genes: WP_084644799.1

15. Phosphoglycerate mutase, EC 5.4.2.12
   D-Glycerate 2-phosphate <-> 3-Phospho-D-glycerate  (cytosol)
   Genes: WP_028292543.1 or WP_028293339.1

Genes: WP_028292784.1, WP_028295062.1, WP_028295184.1, WP_028293738.1, WP_028293149.1, WP_028293150.1, WP_028294921.1, WP_028292373.1, WP_028292904.1, WP_051218855.1, WP_028292548.1, WP_028294131.1, WP_028294132.1, WP_084644799.1, WP_028292976.1, WP_028295071.1, WP_028293148.1, WP_036537158.1, WP_028292543.1, WP_028293339.1, WP_028292438.1, WP_028292264.1, WP_028292372.1, WP_028292416.1